C5-Branched dibasic acid metabolism - Paenalkalicoccus suaedae
KEGG pathway psua00660
Organism: Paenalkalicoccus suaedae (Prokaryotes > Bacteria > Bacilli > Paenalkalicoccus)
The steps and any description are KEGG's general ones. This genome's genes are matched to them by orthology.
Class: Metabolism > Carbohydrate metabolism

## Isoleucine biosynthesis, pyruvate => 2-oxobutanoate (module M00535, partly present)
1) Pyruvate => (R)-2-Methylmalate. Reaction R07399. No gene is listed for this step.
2) (R)-2-Methylmalate <=> 2-Methylmaleate. (R)-2-Methylmalate <=> 2-Methylmaleate + H2O (R03896, EC 4.2.1.35). Catalysed by 3-isopropylmalate/(R)-2-methylmalate dehydratase large subunit: leuC (FLK61_28480); 3-isopropylmalate/(R)-2-methylmalate dehydratase small subunit: leuD (FLK61_28475).
3) 2-Methylmaleate <=> D-erythro-3-Methylmalate. 2-Methylmaleate + H2O <=> D-erythro-3-Methylmalate (R03898, EC 4.2.1.35). Catalysed by 3-isopropylmalate/(R)-2-methylmalate dehydratase large subunit: leuC; 3-isopropylmalate/(R)-2-methylmalate dehydratase small subunit: leuD.
4) D-erythro-3-Methylmalate <=> 2-Oxobutanoate. 2-Oxobutanoate + CO2 + NADH + H+ <=> D-erythro-3-Methylmalate + NAD+ (R00994, EC 1.1.1.85). Catalysed by 3-isopropylmalate dehydrogenase: leuB (FLK61_28485).

## Further reactions
- Pyruvate => (S)-2-Acetolactate. (S)-2-Acetolactate + CO2 <=> 2 Pyruvate (R00226, EC 2.2.1.6). Catalysed by acetolactate synthase I/II/III large subunit: FLK61_27445, ilvB (FLK61_28505); acetolactate synthase I/III small subunit: ilvN (FLK61_28500).
- Itaconate <=> Itaconyl-CoA. ATP + Itaconate + CoA <=> ADP + Orthophosphate + Itaconyl-CoA (R02404, EC 6.2.1.5). Catalysed by succinyl-CoA synthetase alpha subunit: sucD (FLK61_32640); succinyl-CoA synthetase beta subunit: sucC (FLK61_32645).
